Organism: Rattus norvegicus (translated from human by orthology)

Regulation collected from pathway and interaction resources:
1. Lhx2 induces transcription of [this gene product] [ExTRI, NTNU.Curated; PMID 24634209]
2. Otx2 induces transcription of [this gene product] [ExTRI, NTNU.Curated; PMID 24634209]
3. Sox9 (Transcription factor SOX-9) induces transcription of [this gene product] [ExTRI, NTNU.Curated, ORegAnno, DoRothEA confidence D; PMID 24634209]

Target: Rpe65
Identifier: O70276
Protein name: Retinoid isomerohydrolase